# Solute transport > channels > MIP family > small basic intrinsic protein (SIP)

Organism: Gossypium hirsutum
Source: MapMan bin assignment (PLAZA 5.0)

Genes assigned to this bin (11):
Gohir.A04G010500, Gohir.A07G219200, Gohir.A10G184600, Gohir.A11G240900, Gohir.A13G166900, Gohir.D04G015200, Gohir.D05G219500, Gohir.D05G377500, Gohir.D10G191800, Gohir.D11G250300, Gohir.D13G170400

Identifier: 24.3.1.4
Parent bin: Solute transport > channels > MIP family
